UDP-alpha-D-xylose biosynthesis in Ophiophagus hannah

Class: Nucleotide-sugar biosynthesis. Proteins placed by automatic annotation (unreviewed entries).

Sub-pathway: UDP-alpha-D-xylose from UDP-alpha-D-glucuronate
Step 1 of 1: UDP-glucuronate decarboxylase (EC 4.1.1.35). Genes: UXS1 (L345_00295, V8PJ15)
  UDP-alpha-D-glucuronate + H(+) = UDP-alpha-D-xylose + CO2 [RHEA:23916]
